Organism: Physcomitrium patens
Source: MapMan bin assignment (PLAZA 5.0)

Genes assigned to this bin (5):
LOC112280496, LOC112281008, LOC112282766, LOC112285748, LOC112289182

MapMan bin: Amino acid metabolism > biosynthesis > shikimate family > phenylalanine and tyrosine > arogenate dehydrogenase (ADH)
Identifier: 4.1.5.2.3
Parent bin: Amino acid metabolism > biosynthesis > shikimate family > phenylalanine and tyrosine
